Virion - Hepatitis viruses - Eutypa lata
KEGG pathway ela03272
Organism: Eutypa lata (Eukaryotes > Fungi > Ascomycetes > Sordariomycetes)
Projected from a reference pathway through KEGG orthologs, so not all of it need apply to this organism.
Only part of this genome's gene assignments is listed here.
Class: Genetic Information Processing > Information processing in viruses

## Genes
  UCREL1_5031: putative vacuolar sorting atpase protein [K12196]
  UCREL1_1233: putative ph-response regulator protein pala rim20 protein [K12200]
  UCREL1_11054: putative increased sodium tolerance protein 1 protein [K19476]
